A KEGG organism pathway
Organism: Micromonospora ureilytica DB10_83 (Prokaryotes > Bacteria > Actinomycetota > Micromonosporales)
Genes are placed on KEGG's reference pathway by orthology. The organism may not use every step.
Only part of this genome's gene assignments is listed here.

[Reactions]
* N-Acetyl-L-glutamate => N-Acetyl-L-glutamate 5-phosphate. ATP + N-Acetyl-L-glutamate <=> ADP + N-Acetyl-L-glutamate 5-phosphate (R02649, EC 2.7.2.8). Catalysed by acetylglutamate kinase: argB (ACSTAZ_11655).
* N-Acetyl-L-glutamate 5-phosphate => N-Acetyl-L-glutamate 5-semialdehyde. N-Acetyl-L-glutamate 5-semialdehyde + Orthophosphate + NADP+ <=> N-Acetyl-L-glutamate 5-phosphate + NADPH + H+ (R03443, EC 1.2.1.38). Catalysed by N-acetyl-gamma-glutamyl-phosphate reductase: argC (ACSTAZ_11645).

Name of this pathway: Arginine biosynthesis - Micromonospora ureilytica DB10_83
KEGG pathway mue00220
Class: Metabolism > Amino acid metabolism
